Organism: Sphingobacterium yanglingense. Proteins placed by automatic annotation (unreviewed entries).

Sub-pathway: FAD from FMN
Step 1 of 1: FAD synthase (EC 2.7.7.2); riboflavin kinase (EC 2.7.1.26). Genes: CLV99_2663 (A0A4R6WFZ9)
  FMN + ATP + H(+) = FAD + diphosphate [RHEA:17237]
  riboflavin + ATP = FMN + ADP + H(+) [RHEA:14357]

Pathway: FAD biosynthesis (cofactor biosynthesis) in Sphingobacterium yanglingense.
